Organism: Erwinia psidii. Proteins placed by automatic annotation (unreviewed entries).

Other members. Genes: glgX (EB241_12975, A0A3N6SGE1)

Pathway: glycogen degradation (glycan degradation) in Erwinia psidii.
